L-lysine biosynthesis via DAP pathway in Methylotuvimicrobium buryatense

Class: Amino-acid biosynthesis. Proteins placed by automatic annotation (unreviewed entries).

Sub-pathway: (S)-tetrahydrodipicolinate from L-aspartate
Step 1 of 4: aspartate kinase (EC 2.7.2.4). Genes: EQU24_07945 (A0A4P9ULN5)
  L-aspartate + ATP = 4-phospho-L-aspartate + ADP [RHEA:23776]
Step 2 of 4: aspartate-semialdehyde dehydrogenase (EC 1.2.1.11). Genes: asd (EQU24_18765, A0A4P9URD5)
  L-aspartate 4-semialdehyde + phosphate + NADP(+) = 4-phospho-L-aspartate + NADPH + H(+) [RHEA:24284]
Step 3 of 4: 4-hydroxy-tetrahydrodipicolinate synthase (EC 4.3.3.7). Genes: dapA (EQU24_12250, A0A4P9UNU9)
  L-aspartate 4-semialdehyde + pyruvate = (2S,4S)-4-hydroxy-2,3,4,5-tetrahydrodipicolinate + H2O + H(+) [RHEA:34171]
Step 4 of 4: 4-hydroxy-tetrahydrodipicolinate reductase (EC 1.17.1.8). Genes: dapB (EQU24_11530, A0A4P9UTC8)
  (S)-2,3,4,5-tetrahydrodipicolinate + NAD(+) + H2O = (2S,4S)-4-hydroxy-2,3,4,5-tetrahydrodipicolinate + NADH + H(+) [RHEA:35323]
  (S)-2,3,4,5-tetrahydrodipicolinate + NADP(+) + H2O = (2S,4S)-4-hydroxy-2,3,4,5-tetrahydrodipicolinate + NADPH + H(+) [RHEA:35331]

Sub-pathway: LL-2,6-diaminopimelate from (S)-tetrahydrodipicolinate (succinylase route)
Step 1 of 3: 2,3,4,5-tetrahydropyridine-2,6-dicarboxylate N-succinyltransferase (EC 2.3.1.117). Genes: dapD (EQU24_08900, A0A4P9UMF5)
  (S)-2,3,4,5-tetrahydrodipicolinate + succinyl-CoA + H2O = (S)-2-succinylamino-6-oxoheptanedioate + CoA [RHEA:17325]
Step 3 of 3: succinyl-diaminopimelate desuccinylase (EC 3.5.1.18). Genes: dapE (EQU24_08880, A0A4P9UP77)
  N-succinyl-(2S,6S)-2,6-diaminopimelate + H2O = (2S,6S)-2,6-diaminopimelate + succinate [RHEA:22608]

Sub-pathway: DL-2,6-diaminopimelate from LL-2,6-diaminopimelate
Step 1 of 1: diaminopimelate epimerase (EC 5.1.1.7). Genes: dapF (EQU24_12910, A0A4P9UP54)
  (2S,6S)-2,6-diaminopimelate = meso-2,6-diaminopimelate [RHEA:15393]

Sub-pathway: L-lysine from DL-2,6-diaminopimelate
Step 1 of 1: diaminopimelate decarboxylase (EC 4.1.1.20). Genes: lysA (EQU24_12905, A0A4P9UTK3)
  meso-2,6-diaminopimelate + H(+) = L-lysine + CO2 [RHEA:15101]
